Carbohydrate metabolism > oxidative pentose phosphate pathway > non-oxidative phase
Setaria italica, MapMan bin assignment (PLAZA 5.0)

Identifier: 3.9.2
Parent bin: Carbohydrate metabolism > oxidative pentose phosphate pathway
Child terms with annotated genes: Carbohydrate metabolism > oxidative pentose phosphate pathway > non-oxidative phase > ribose 5-phosphate isomerase (3); Carbohydrate metabolism > oxidative pentose phosphate pathway > non-oxidative phase > ribulose-phosphate 3-epimerase (1); Carbohydrate metabolism > oxidative pentose phosphate pathway > non-oxidative phase > transketolase (3); Carbohydrate metabolism > oxidative pentose phosphate pathway > non-oxidative phase > transaldolase (1)

Carbohydrate metabolism > oxidative pentose phosphate pathway > non-oxidative phase > ribose 5-phosphate isomerase (3):
Seita.2G051000, Seita.3G219800, Seita.7G046700

Carbohydrate metabolism > oxidative pentose phosphate pathway > non-oxidative phase > ribulose-phosphate 3-epimerase (1):
Seita.2G265900

Carbohydrate metabolism > oxidative pentose phosphate pathway > non-oxidative phase > transketolase (3):
- Seita.4G023100
- Seita.4G023400
- Seita.5G381500

Carbohydrate metabolism > oxidative pentose phosphate pathway > non-oxidative phase > transaldolase (1):
Seita.5G437000
